One subsystem of EMBL GEMs Fictibacillus macauensis ZFHKF 1, a genome-scale metabolic model of Fictibacillus macauensis ZFHKF 1: 74 reactions and 1 gene.
The model file names no subsystems; reactions are grouped by the subsystem or pathway that their identifiers have in BiGG, VMH, KEGG or MetaCyc, so a group may be only a fragment of its pathway.

- L-alanine-D-glutamate-meso-2,6-diaminoheptanedioate-D-alanine [extracellular space] <=> L-alanine-D-glutamate-meso-2,6-diaminoheptanedioate-D-alanine [periplasm]. LalaDgluMdapDala (pentapeptide) transport via diffusion (extracellular to periplasm), no gene assigned.
- Acetoacetate [extracellular space] <=> Acetoacetate [periplasm]. Acetoacetate transport via diffusion (extracellular to periplasm), no gene assigned.
- Acetate [extracellular space] <=> Acetate [periplasm]. Acetate transport via diffusion (extracellular to periplasm), encoded by WP_007201728.1.
- Adenine [extracellular space] <=> Adenine [periplasm]. Adenine transport via diffusion (extracellular to periplasm), no gene assigned.
- 2-Oxoglutarate [extracellular space] <=> 2-Oxoglutarate [periplasm]. Alpha-ketoglutarate transport via diffusion (extracellular to periplasm), no gene assigned.
- L-Alanine [extracellular space] <=> L-Alanine [periplasm]. L-alanine transport via diffusion (extracellular to periplasm), no gene assigned.
- N-Acetyl-D-glucosamine(anhydrous)N-Acetylmuramic acid [extracellular space] <=> N-Acetyl-D-glucosamine(anhydrous)N-Acetylmuramic acid [periplasm]. GlcNAc-anhMurNAc transport via diffusion (extracellular to periplasm), no gene assigned.
- L-Arabinose [extracellular space] <=> L-Arabinose [periplasm]. L-arabinose transport via diffusion (extracellular to periplasm), no gene assigned.
- L-Arginine [extracellular space] <=> L-Arginine [periplasm]. L-arginine transport via diffusion (extracellular to periplasm), no gene assigned.
- Beta-Alanine [extracellular space] <=> Beta-Alanine [periplasm]. Beta-alanine transport via diffusion (extracellular to periplasm), no gene assigned.
- Butyrate (n-C4:0) [extracellular space] <=> Butyrate (n-C4:0) [periplasm]. Butyrate transport via diffusion (extracellular to periplasm), encoded by WP_007201728.1.
- Calcium [extracellular space] <=> Calcium [periplasm]. Calcium (Ca+2) transport via diffusion (extracellular to periplasm) (EC 3.6.3.8), encoded by WP_007201728.1.
- Cadmium [extracellular space] <=> Cadmium [periplasm]. Cadmium (Cd+2) transport via diffusion (extracellular to periplasm), encoded by WP_007201728.1.
- Citrate [extracellular space] <=> Citrate [periplasm]. Citrate transport via diffusion (extracellular to periplasm), no gene assigned.
- Chloride [extracellular space] <=> Chloride [periplasm]. Chloride (Cl-1) transport via diffusion (extracellular to periplasm), encoded by WP_007201728.1.
- CO2 [extracellular space] <=> CO2 [periplasm]. CO2 transport via diffusion (extracellular to periplasm), encoded by WP_007201728.1.
- Co2+ [extracellular space] <=> Co2+ [periplasm]. Cobalt (Co+2) transport via diffusion (extracellular to periplasm), encoded by WP_007201728.1.
- L-Carnitine [extracellular space] <=> L-Carnitine [periplasm]. L-carnitine transport via diffusion (extracellular to periplasm), no gene assigned.
- Cu2+ [extracellular space] <=> Cu2+ [periplasm]. Copper (Cu+2) transport via diffusion (extracellular to periplasm), encoded by WP_007201728.1.
- Cu+ [extracellular space] <=> Cu+ [periplasm]. Copper (Cu+1) transport via diffusion (extracellular to periplasm), encoded by WP_007201728.1.
- L-Cysteine [extracellular space] <=> L-Cysteine [periplasm]. L-cysteine transport via diffusion (extracellular to periplasm), no gene assigned.
- Decanoate (n-C10:0) [extracellular space] <=> Decanoate (n-C10:0) [periplasm]. Decanoate transport via diffusion (extracellular to periplasm), no gene assigned.
- Deoxyribose [extracellular space] <=> Deoxyribose [periplasm]. Deoxyribose transport via diffusion extracellular to periplasm, no gene assigned.
- D-Serine [extracellular space] <=> D-Serine [periplasm]. D-serine transport via diffusion (extracellular to periplasm), no gene assigned.
- Ethanol [extracellular space] <=> Ethanol [periplasm]. Ethanol transport via diffusion (extracellular to periplasm), encoded by WP_007201728.1.
- D-Fructose 6-phosphate [extracellular space] <=> D-Fructose 6-phosphate [periplasm]. Fructose 6-phosphate transport via diffusion (extracellular to periplasm), no gene assigned.
- Fe2+ [extracellular space] <=> Fe2+ [periplasm]. Iron (II) transport via diffusion (extracellular to periplasm), encoded by WP_007201728.1.
- Fe3+ [extracellular space] <=> Fe3+ [periplasm]. Iron (III) transport via diffusion (extracellular to periplasm), encoded by WP_007201728.1.
- Formate [extracellular space] <=> Formate [periplasm]. Formate transport via diffusion (extracellular to periplasm), encoded by WP_007201728.1.
- Sn-Glycero-3-phosphoethanolamine [extracellular space] <=> Sn-Glycero-3-phosphoethanolamine [periplasm]. Glycero-3-phosphoethanolamine transport via diffusion (extracellular to periplasm), no gene assigned.
- D-Glucose 6-phosphate [extracellular space] <=> D-Glucose 6-phosphate [periplasm]. Glucose 6-phosphate transport via diffusion (extracellular to periplasm), no gene assigned.
- D-Galacturonate [extracellular space] <=> D-Galacturonate [periplasm]. D-galacturonate transport via diffusion (extracellular to periplasm), encoded by WP_007201728.1.
- D-Glucosamine 6-phosphate [extracellular space] <=> D-Glucosamine 6-phosphate [periplasm]. D-glucosamine 6-phosphate transport via diffusion (extracellular to periplasm), no gene assigned.
- D-Gluconate [extracellular space] <=> D-Gluconate [periplasm]. D-gluconate transport via diffusion (extracellular to periplasm), no gene assigned.
- D-Glucuronate [extracellular space] <=> D-Glucuronate [periplasm]. D-glucuronat transport via diffusion (extracellular to periplasm), encoded by WP_007201728.1.
- Glycine betaine [extracellular space] <=> Glycine betaine [periplasm]. Glycine betaine transport via diffusion (extracellular to periplasm), no gene assigned.
- Glycerol 3-phosphate [extracellular space] <=> Glycerol 3-phosphate [periplasm]. Glycerol-3-phosphate transport via diffusion (extracellular to periplasm), no gene assigned.
- Glycerol [extracellular space] <=> Glycerol [periplasm]. Glycerol transport via diffusion (extracellular to periplasm), encoded by WP_007201728.1.
- Glycine [extracellular space] <=> Glycine [periplasm]. Glycine transport via diffusion (extracellular to periplasm), no gene assigned.
- H2O [extracellular space] <=> H2O [periplasm]. H2O transport via diffusion (extracellular to periplasm), encoded by WP_007201728.1 (can also be spontaneous).
- Hydrogen sulfide [extracellular space] <=> Hydrogen sulfide [periplasm]. H2s transport via diffusion (extracellular to periplasm), no gene assigned.
- H2 [extracellular space] <=> H2 [periplasm]. Hydrogen transport via diffusion (extracellular to periplasm), encoded by WP_007201728.1.
- H+ [extracellular space] <=> H+ [periplasm]. Proton transport via diffusion (extracellular to periplasm), encoded by WP_007201728.1.
- Hypoxanthine [extracellular space] <=> Hypoxanthine [periplasm]. Hypoxanthine transport via diffusion (extracellular to periplasm), encoded by WP_007201728.1.
- Isocitrate [extracellular space] <=> Isocitrate [periplasm]. Citrate transport via diffusion extracellular to periplasm, no gene assigned.
- L-Isoleucine [extracellular space] <=> L-Isoleucine [periplasm]. L-isoleucine transport via diffusion (extracellular to periplasm), encoded by WP_007201728.1.
- Myo-Inositol [extracellular space] <=> Myo-Inositol [periplasm]. Inositol transport via diffusion (extracellular to periplasm), no gene assigned.
- Potassium [extracellular space] <=> Potassium [periplasm]. Potassium transport via diffusion (extracellular to periplasm), encoded by WP_007201728.1.
- L-alanine-L-glutamate [extracellular space] <=> L-alanine-L-glutamate [periplasm]. L-alanyl-L-glutamate transport via diffusion (extracellular to periplasm), no gene assigned.
- L-Leucine [extracellular space] <=> L-Leucine [periplasm]. L-leucine transport via diffusion (extracellular to periplasm), encoded by WP_007201728.1.
- L-Lysine [extracellular space] <=> L-Lysine [periplasm]. L-lysine transport via diffusion (extracellular to periplasm), encoded by WP_007201728.1.
- D-Mannose 6-phosphate [extracellular space] <=> D-Mannose 6-phosphate [periplasm]. Mannose 6-phosphate transport via diffusion (extracellular to periplasm), no gene assigned.
- Methanol [extracellular space] <=> Methanol [periplasm]. Methanol transport via diffusion (extracellular to periplasm), encoded by WP_007201728.1.
- Magnesium [extracellular space] <=> Magnesium [periplasm]. Magnesium (Mg+2) transport via diffusion (extracellular to periplasm), encoded by WP_007201728.1.
- Mn2+ [extracellular space] <=> Mn2+ [periplasm]. Manganese (Mn+2) transport via diffusion (extracellular to periplasm), encoded by WP_007201728.1.
- Molybdate [extracellular space] <=> Molybdate [periplasm]. Molybdate transport via diffusion (extracellular to periplasm), encoded by WP_007201728.1.
- Sodium [extracellular space] <=> Sodium [periplasm]. Sodium transport via diffusion (extracellular to periplasm), encoded by WP_007201728.1.
- Ammonium [extracellular space] <=> Ammonium [periplasm]. Ammonia transport via diffusion (extracellular to periplasm), encoded by WP_007201728.1 (can also be spontaneous).
- Nickel [extracellular space] <=> Nickel [periplasm]. Nickel transport via diffusion (extracellular to periplasm), encoded by WP_007201728.1.
- Nitrite [extracellular space] <=> Nitrite [periplasm]. Nitrite transport via diffusion (extracellular to periplasm), encoded by WP_007201728.1.
- Nitrate [extracellular space] <=> Nitrate [periplasm]. Nitrate transport via diffusion (extracellular to periplasm), encoded by WP_007201728.1.
- Octanoate (n-C8:0) [extracellular space] <=> Octanoate (n-C8:0) [periplasm]. Octanoate transport via diffusion (extracellular to periplasm), no gene assigned.
- Phosphate [extracellular space] <=> Phosphate [periplasm]. Phosphate transport via diffusion (extracellular to periplasm), encoded by WP_007201728.1.
- (R)-Pantothenate [extracellular space] <=> (R)-Pantothenate [periplasm]. Pantothenate transport via diffusion (extracellular to periplasm), no gene assigned.
- Propionate (n-C3:0) [extracellular space] <=> Propionate (n-C3:0) [periplasm]. Propionate transport via diffusion, encoded by WP_007201728.1.
- Phenylpropanoate [extracellular space] <=> Phenylpropanoate [periplasm]. 3-phenylpropionate transport via diffusion (extracellular to periplasm), no gene assigned.
- Pyruvate [extracellular space] <=> Pyruvate [periplasm]. Pyruvate transport via diffusion (extracellular to periplasm), encoded by WP_007201728.1.
- D-Ribose [extracellular space] <=> D-Ribose [periplasm]. Ribose transport via diffusion (extracellular to periplasm), no gene assigned.
- Sulfite [extracellular space] <=> Sulfite [periplasm]. Sulfite transport via diffusion (extracellular to periplasm), encoded by WP_007201728.1.
- Sulfate [extracellular space] <=> Sulfate [periplasm]. Sulfate transport via diffusion (extracellular to periplasm), encoded by WP_007201728.1.
- Taurine [extracellular space] <=> Taurine [periplasm]. Taurine transport via diffusion (extracellular to periplasm), encoded by WP_007201728.1.
- Thiosulfate [extracellular space] <=> Thiosulfate [periplasm]. Thiosulfate transport via diffusion (extracellular to periplasm), encoded by WP_007201728.1.
- L-Xylulose [extracellular space] <=> L-Xylulose [periplasm]. L-xylulose transport via diffusion (extracellular to periplasm), no gene assigned.
- Zinc [extracellular space] <=> Zinc [periplasm]. Zinc (Zn+2) transport via diffusion (extracellular to periplasm), encoded by WP_007201728.1.

Subsystem: Transport, Outer Membrane Porin